Carbohydrate metabolism > starch metabolism > biosynthesis > starch branching enzyme
Lotus japonicus, MapMan bin assignment (PLAZA 5.0)

Identifier: 3.2.2.5
Parent bin: Carbohydrate metabolism > starch metabolism > biosynthesis

Genes assigned to this bin (3):
- Lj6g0019683
- Lj1g0023484
- Lj1g0001358
